MapMan bin: Protein homeostasis > ubiquitin-proteasome system > ubiquitin-fold protein conjugation > Cullin-based ubiquitylation complexes > CUL3-BTB E3 ubiquitin ligase complexes > BTB/POZ substrate adaptor activities > substate adaptor (FBL)
Species: Oryza alta
Database: MapMan bin assignment (PLAZA 5.0)
Identifier: 19.2.2.8.2.2.3
Parent bin: Protein homeostasis > ubiquitin-proteasome system > ubiquitin-fold protein conjugation > Cullin-based ubiquitylation complexes > CUL3-BTB E3 ubiquitin ligase complexes > BTB/POZ substrate adaptor activities

Genes assigned to this bin (3):
- GWHGAZTO007135
- GWHGAZTO059437
- GWHGAZTO059438
